A KEGG organism pathway
Organism: Sphingobacterium bambusae (Prokaryotes > Bacteria > Bacteroidota > Sphingobacterium)
Derived from the reference map by orthology, which does not show that the pathway is active here.
Only part of this genome's gene assignments is listed here.

Reaction sequence 1 (genes listed for only part of it):
(1) UDP-N-acetyl-alpha-D-glucosamine => UDP-3-O-(3-hydroxytetradecanoyl)-N-acetylglucosamine. (3R)-3-Hydroxytetradecanoyl-[acyl-carrier protein] + UDP-N-acetyl-alpha-D-glucosamine <=> Acyl-carrier protein + UDP-3-O-(3-hydroxytetradecanoyl)-N-acetylglucosamine (R04567, EC 2.3.1.129). Catalysed by UDP-N-acetylglucosamine acyltransferase: lpxA (SCB77_14190).
(2) UDP-3-O-(3-hydroxytetradecanoyl)-N-acetylglucosamine => UDP-3-O-(3-hydroxytetradecanoyl)-D-glucosamine. Reaction R04587.
(3) UDP-3-O-(3-hydroxytetradecanoyl)-D-glucosamine => UDP-2,3-bis(3-hydroxytetradecanoyl)glucosamine. UDP-3-O-(3-hydroxytetradecanoyl)-D-glucosamine + (3R)-3-Hydroxytetradecanoyl-[acyl-carrier protein] <=> UDP-2,3-bis(3-hydroxytetradecanoyl)glucosamine + Acyl-carrier protein (R04550, EC 2.3.1.191). Catalysed by UDP-3-O-[3-hydroxymyristoyl] glucosamine N-acyltransferase: lpxD (SCB77_14180).
(4) UDP-2,3-bis(3-hydroxytetradecanoyl)glucosamine => Lipid X. UDP-2,3-bis(3-hydroxytetradecanoyl)glucosamine + H2O <=> UMP + Lipid X (R04549, EC 3.6.1.54). Catalysed by UDP-2,3-diacylglucosamine hydrolase: SCB77_08520.
(5) UDP-2,3-bis(3-hydroxytetradecanoyl)glucosamine + Lipid X => Lipid A disaccharide. UDP-2,3-bis(3-hydroxytetradecanoyl)glucosamine + Lipid X <=> UDP + Lipid A disaccharide (R04606, EC 2.4.1.182). Catalysed by lipid-A-disaccharide synthase: lpxB (SCB77_00460).
(6) Lipid A disaccharide => 2,3,2'3'-Tetrakis(3-hydroxytetradecanoyl)-D-glucosaminyl-1,6-beta-D-glucosamine 1,4'-bisphosphate. ATP + Lipid A disaccharide <=> ADP + 2,3,2'3'-Tetrakis(3-hydroxytetradecanoyl)-D-glucosaminyl-1,6-beta-D-glucosamine 1,4'-bisphosphate (R04657, EC 2.7.1.130). Catalysed by tetraacyldisaccharide 4'-kinase: lpxK (SCB77_11615).
(7) 2,3,2'3'-Tetrakis(3-hydroxytetradecanoyl)-D-glucosaminyl-1,6-beta-D-glucosamine 1,4'-bisphosphate => 3-Deoxy-D-manno-octulosonyl-lipid IV(A). Reaction R04658.
(8) 3-Deoxy-D-manno-octulosonyl-lipid IV(A) => KDO2-lipid IVA. Reaction R05074.
(9) KDO2-lipid IVA => Lauroyl-KDO2-lipid IV(A). Reaction R05146.
(10) Lauroyl-KDO2-lipid IV(A) => KDO2-lipid A. Reaction R05075.

Further reactions:
- 4'-Dephosphorylated 1-PEtN-KDO-lipid A => H. pylori KDO-lipid A. 4'-Dephosphorylated 1-PEtN-KDO-lipid A + H2O <=> H. pylori KDO-lipid A + (R)-3-(Tetradecanoyloxy)hexadecanoic acid (R12204, EC 3.1.1.-). Catalysed by lipid A 3-O-deacylase: SCB77_19725.
- KDO2-lipid A => 3'-O-Deacylated KDO2-lipid A. KDO2-lipid A + H2O <=> 3'-O-Deacylated KDO2-lipid A + (R)-3-(Tetradecanoyloxy)tetradecanoic acid (R12196, EC 3.1.1.-). Catalysed by lipid A 3-O-deacylase: SCB77_19725.

The pathway described above: Lipopolysaccharide biosynthesis - Sphingobacterium bambusae
KEGG pathway sbam00540
Class: Metabolism > Glycan biosynthesis and metabolism
